Type X secretion system in Serratia marcescens sub marcescens Db11

Genome GCF_000513215.1 (Gammaproteobacteria); 3 of 6 orthologous groups present.

- ChiW, Type X secretion system holin-like component ChiW (COG6077): SMDB11_RS14215 (WP_004936551.1, 108 aa)
- ChiX, Type X secretion system peptidoglycan hydrolase component ChiX (COG6078): SMDB11_RS14210 (WP_025303803.1, 133 aa)
- ChiZ, Type X secretion system outer membrane spanin ChiZ, Rz/Rz1 lysis system gene LysC (COG6080): SMDB11_RS24825 (WP_038629816.1, 57 aa)
Not found in this genome: ChiY (COG6079), LydA (COG6081), ZliS (COG3926)
